Organism: Microbacterium caowuchunii. Proteins placed by automatic annotation (unreviewed entries).

Sub-pathway: FAD from FMN
Step 1 of 1: FAD synthase (EC 2.7.7.2); riboflavin kinase (EC 2.7.1.26). Genes: F6B40_15035 (A0A5N0T9N4)
  FMN + ATP + H(+) = FAD + diphosphate [RHEA:17237]
  riboflavin + ATP = FMN + ADP + H(+) [RHEA:14357]

Pathway: FAD biosynthesis (cofactor biosynthesis) in Microbacterium caowuchunii.
